Organism: Hordeum vulgare
Source: MapMan bin assignment (PLAZA 5.0)

Genes assigned to this bin (3):
- Horvu_MOREX_1H01G141200
- Horvu_MOREX_5H01G313700
- Horvu_MOREX_6H01G080100

MapMan bin: Coenzyme metabolism > tetrahydrofolate metabolism > tetrahydrofolate (THF) interconversions > bifunctional 5,10-methylene-THF dehydrogenase and 5,10-methenyl-THF cyclohydrolase
Identifier: 7.5.7.2
Parent bin: Coenzyme metabolism > tetrahydrofolate metabolism > tetrahydrofolate (THF) interconversions
